Ndufs7
Organism: Mus musculus (translated from human by orthology)
Identifier: Q9DC70
Protein name: NADH dehydrogenase [ubiquinone] iron-sulfur protein 7, mitochondrial

Regulation collected from pathway and interaction resources:
1. Acad9 (Complex I assembly factor ACAD9, mitochondrial) acts on Ndufs7 [ACSN, HINT; PMID 15526035, 16200211, 16218961, 17344420, 20025615, 20816094, 24344204, 33961781]
2. Ndufaf1 acts on Ndufs7 [ACSN, HINT; PMID 15526035, 16200211, 16218961, 17344420, 20025615, 20816094, 17557076, 33961781]
3. Binding partners, no direction known: Arrb2 [HPRD, SPIKE; PMID 16169070]; Eno2 [HPRD, SPIKE; PMID 16169070]; Mtnd1 [HINT, HPRD; PMID 28844695, 11418099]